Ubiquinone biosynthesis in Chondrus crispus

Class: Cofactor biosynthesis. Proteins placed by automatic annotation (unreviewed entries).

Member: 2-methoxy-6-polyprenyl-1,4-benzoquinol methylase (EC 2.1.1.201). Genes: CHC_T00000214001 (R7QPE8), CHC_T00005416001 (S0F305)
  a 2-methoxy-6-(all-trans-polyprenyl)benzene-1,4-diol + S-adenosyl-L-methionine = a 5-methoxy-2-methyl-3-(all-trans-polyprenyl)benzene-1,4-diol + S-adenosyl-L-homocysteine + H(+) [RHEA:28286]
Member: 4-hydroxybenzoate polyprenyltransferase (EC 2.5.1.39). Genes: CHC_T00002263001 (R7Q4N8)
  an all-trans-polyprenyl diphosphate + 4-hydroxybenzoate = a 4-hydroxy-3-(all-trans-polyprenyl)benzoate + diphosphate [RHEA:44504]
Member: 4-hydroxy-3-methoxy-5-polyprenylbenzoate decarboxylase (EC 4.1.1.130). Genes: CHC_T00007904001 (S0F3H3)
  a 4-hydroxy-3-methoxy-5-(all-trans-polyprenyl)benzoate + H(+) = a 2-methoxy-6-(all-trans-polyprenyl)phenol + CO2 [RHEA:81179]
Other members. Genes: CHC_T00007963001 (S0F2W8)
